Pathway: Monobactam biosynthesis - Podospora pseudoanserina
KEGG pathway ppsa00261
Organism: Podospora pseudoanserina (Eukaryotes > Fungi > Ascomycetes > Sordariomycetes)
Projected from a reference pathway through KEGG orthologs, so not all of it need apply to this organism.
Class: Metabolism > Biosynthesis of other secondary metabolites

Reactions:
* L-Aspartate => 4-Phospho-L-aspartate. ATP + L-Aspartate <=> ADP + 4-Phospho-L-aspartate (R00480, EC 2.7.2.4). Catalysed by aspartate kinase: QC764_209650.
* Sulfate => Adenylyl sulfate. ATP + Sulfate <=> Diphosphate + Adenylyl sulfate (R00529, EC 2.7.7.4). Catalysed by sulfate adenylyltransferase: MET3 (QC764_120270).

Other genes on the map:
* HOM2 (QC764_114990): aspartate-semialdehyde dehydrogenase [K00133; EC 1.2.1.11]
